IMP biosynthesis via salvage pathway in Rhodovulum marinum

Class: Purine metabolism. Proteins placed by automatic annotation (unreviewed entries).

Sub-pathway: IMP from hypoxanthine
Step 1 of 1: hypoxanthine phosphoribosyltransferase (EC 2.4.2.8). Genes: EV662_106135 (A0A4R2PY16)
  IMP + diphosphate = hypoxanthine + 5-phospho-alpha-D-ribose 1-diphosphate [RHEA:17973]
  GMP + diphosphate = guanine + 5-phospho-alpha-D-ribose 1-diphosphate [RHEA:25424]
